A KEGG organism pathway
Organism: Vibrio aquimaris (Prokaryotes > Bacteria > other Gammaproteobacteria > Vibrio)
Genes are placed on KEGG's reference pathway by orthology. The organism may not use every step.
Only part of this genome's gene assignments is listed here.

[Reactions]
1-Hydroxymethylnaphthalene => 1-Naphthaldehyde. 1-Hydroxymethylnaphthalene + NAD+ <=> 1-Naphthaldehyde + NADH + H+ (R06917, EC 1.1.1.1). Catalysed by S-(hydroxymethyl)glutathione dehydrogenase / alcohol dehydrogenase: frmA (FIV01_20050); acetaldehyde dehydrogenase / alcohol dehydrogenase: adhE2 (FIV01_05065).
(2-Naphthyl)methanol => 2-Naphthaldehyde. (2-Naphthyl)methanol + NAD+ <=> 2-Naphthaldehyde + NADH + H+ (R06927, EC 1.1.1.1). Catalysed by S-(hydroxymethyl)glutathione dehydrogenase / alcohol dehydrogenase: frmA; acetaldehyde dehydrogenase / alcohol dehydrogenase: adhE2.

Name of this pathway: Naphthalene degradation - Vibrio aquimaris
KEGG pathway vaq00626
Class: Metabolism > Xenobiotics biodegradation and metabolism
